Organism: Chenopodium quinoa
Source: MapMan bin assignment (PLAZA 5.0)

Genes assigned to this bin (2):
- LOC110692403 (ABC transporter G family member 11-like)
- LOC110709181 (ABC transporter G family member 11-like)

MapMan bin: Cell wall organisation > cutin and suberin > export > suberin/cutin lipid exporter (DSO)
Identifier: 21.9.4.1
Parent bin: Cell wall organisation > cutin and suberin > export
